Peptidoglycan biosynthesis in Rickettsia tamurae subsp. buchneri

Class: Cell wall biogenesis. Proteins placed by automatic annotation (unreviewed entries).

Member: D-alanine--D-alanine ligase (EC 6.3.2.4). Genes: ddlB (REISMN_01540, A0A8E0WML6)
  2 D-alanine + ATP = D-alanyl-D-alanine + ADP + phosphate + H(+) [RHEA:11224]
Member: UDP-N-acetylmuramate dehydrogenase (EC 1.3.1.98). Genes: murB (REISMN_01535, A0A8E0WMV5)
  UDP-N-acetyl-alpha-D-muramate + NADP(+) = UDP-N-acetyl-3-O-(1-carboxyvinyl)-alpha-D-glucosamine + NADPH + H(+) [RHEA:12248]
Member: UDP-N-acetylmuramoyl-L-alanine--D-glutamate ligase (EC 6.3.2.9). Genes: murD (REISMN_02420, A0A8E0WMB4)
  UDP-N-acetyl-alpha-D-muramoyl-L-alanine + D-glutamate + ATP = UDP-N-acetyl-alpha-D-muramoyl-L-alanyl-D-glutamate + ADP + phosphate + H(+) [RHEA:16429]
Member: UDP-N-acetylglucosamine 1-carboxyvinyltransferase (EC 2.5.1.7). Genes: murA (REISMN_02105, A0A8E0WMG5)
  phosphoenolpyruvate + UDP-N-acetyl-alpha-D-glucosamine = UDP-N-acetyl-3-O-(1-carboxyvinyl)-alpha-D-glucosamine + phosphate [RHEA:18681]
Member: UDP-N-acetylmuramate--L-alanine ligase (EC 6.3.2.8). Genes: murC (REISMN_01530, A0A8E1C0I7)
  UDP-N-acetyl-alpha-D-muramate + L-alanine + ATP = UDP-N-acetyl-alpha-D-muramoyl-L-alanine + ADP + phosphate + H(+) [RHEA:23372]
Member: UDP-N-acetylmuramoyl-L-alanyl-D-glutamate--2,6-diaminopimelate ligase (EC 6.3.2.13). Genes: murE (REISMN_07395, A0A8E0WKL6)
  UDP-N-acetyl-alpha-D-muramoyl-L-alanyl-D-glutamate + meso-2,6-diaminopimelate + ATP = UDP-N-acetyl-alpha-D-muramoyl-L-alanyl-gamma-D-glutamyl-meso-2,6-diaminopimelate + ADP + phosphate + H(+) [RHEA:23676]
Member: peptidoglycan glycosyltransferase (EC 2.4.99.28). Genes: mrdB (REISMN_05645, A0A8E0WLC9), mrcA (REISMN_06370, A0A8E1BZL5)
  [GlcNAc-(1->4)-Mur2Ac(oyl-L-Ala-gamma-D-Glu-L-Lys-D-Ala-D-Ala)](n)-di-trans,octa-cis-undecaprenyl diphosphate + beta-D-GlcNAc-(1->4)-Mur2Ac(oyl-L-Ala-gamma-D-Glu-L-Lys-D-Ala-D-Ala)-di-trans,octa-cis-undecaprenyl diphosphate = [GlcNAc-(1->4)-Mur2Ac(oyl-L-Ala-gamma-D-Glu-L-Lys-D-Ala-D-Ala)](n+1)-di-trans,octa-cis-undecaprenyl diphosphate + di-trans,octa-cis-undecaprenyl diphosphate + H(+) [RHEA:23708]
Member: UDP-N-acetylmuramoyl-tripeptide--D-alanyl-D-alanine ligase (EC 6.3.2.10). Genes: murF (REISMN_07390, A0A8E1BZF8)
  D-alanyl-D-alanine + UDP-N-acetyl-alpha-D-muramoyl-L-alanyl-gamma-D-glutamyl-meso-2,6-diaminopimelate + ATP = UDP-N-acetyl-alpha-D-muramoyl-L-alanyl-gamma-D-glutamyl-meso-2,6-diaminopimeloyl-D-alanyl-D-alanine + ADP + phosphate + H(+) [RHEA:28374]
Member: phospho-N-acetylmuramoyl-pentapeptide-transferase (EC 2.7.8.13). Genes: mraY (REISMN_07385, A0A8E1BZM9)
  UDP-N-acetyl-alpha-D-muramoyl-L-alanyl-gamma-D-glutamyl-meso-2,6-diaminopimeloyl-D-alanyl-D-alanine + di-trans,octa-cis-undecaprenyl phosphate = di-trans,octa-cis-undecaprenyl diphospho-N-acetyl-alpha-D-muramoyl-L-alanyl-D-glutamyl-meso-2,6-diaminopimeloyl-D-alanyl-D-alanine + UMP [RHEA:28386]
Member: undecaprenyldiphospho-muramoylpentapeptide beta-N-acetylglucosaminyltransferase (EC 2.4.1.227). Genes: murG (REISMN_02410, A0A8E0WMH6)
  di-trans,octa-cis-undecaprenyl diphospho-N-acetyl-alpha-D-muramoyl-L-alanyl-D-glutamyl-meso-2,6-diaminopimeloyl-D-alanyl-D-alanine + UDP-N-acetyl-alpha-D-glucosamine = di-trans,octa-cis-undecaprenyl diphospho-[N-acetyl-alpha-D-glucosaminyl-(1->4)]-N-acetyl-alpha-D-muramoyl-L-alanyl-D-glutamyl-meso-2,6-diaminopimeloyl-D-alanyl-D-alanine + UDP + H(+) [RHEA:31227]
Other members. Genes: murJ (REISMN_05610, A0A8E0WL81)
